Lelliottia_amnigena_S43_bc43_testmultiplegenomes (TheMEMOLab/SalmonMicrobialGenomeAtlas_SMGA): Ubiquinone and other terpenoid-quinone biosynthesis
Organism: Lelliottia amnigena
17 reactions and 43 genes.
The model file names no subsystems; reactions are grouped by the subsystem or pathway that their identifiers have in BiGG, VMH, KEGG or MetaCyc, so a group may be only a fragment of its pathway.

1. L tyrosine 2 oxoglutarate aminotransferase (R_rxn00527), EC 2.6.1.1, 2.6.1.5, 2.6.1.57
   2-Oxoglutarate + L-Tyrosine ⇌ L-Glutamate + 3-(4-Hydroxyphenyl)pyruvate  (cytosol)
   Genes: (Lelliottia_amnigena_S43_bc43__testmultiplegenomes.RAST.CDS.195 or Lelliottia_amnigena_S43_bc43__testmultiplegenomes.RAST.CDS.196) or (Lelliottia_amnigena_S43_bc43__testmultiplegenomes.RAST.CDS.196 or Lelliottia_amnigena_S43_bc43__testmultiplegenomes.RAST.CDS.195) or (Lelliottia_amnigena_S43_bc43__testmultiplegenomes.RAST.CDS.6205 or Lelliottia_amnigena_S43_bc43__testmultiplegenomes.RAST.CDS.6433 or Lelliottia_amnigena_S43_bc43__testmultiplegenomes.RAST.CDS.6206 or Lelliottia_amnigena_S43_bc43__testmultiplegenomes.RAST.CDS.7015 or Lelliottia_amnigena_S43_bc43__testmultiplegenomes.RAST.CDS.5443 or Lelliottia_amnigena_S43_bc43__testmultiplegenomes.RAST.CDS.6432 or Lelliottia_amnigena_S43_bc43__testmultiplegenomes.RAST.CDS.6187 or Lelliottia_amnigena_S43_bc43__testmultiplegenomes.RAST.CDS.7016 or Lelliottia_amnigena_S43_bc43__testmultiplegenomes.RAST.CDS.1449 or Lelliottia_amnigena_S43_bc43__testmultiplegenomes.RAST.CDS.5444) or (Lelliottia_amnigena_S43_bc43__testmultiplegenomes.RAST.CDS.1000 or Lelliottia_amnigena_S43_bc43__testmultiplegenomes.RAST.CDS.998 or Lelliottia_amnigena_S43_bc43__testmultiplegenomes.RAST.CDS.999 or Lelliottia_amnigena_S43_bc43__testmultiplegenomes.RAST.CDS.997)

2. chorismate pyruvate lyase 4 hydroxybenzoate forming (R_rxn00966), EC 4.1.3.40
   Chorismate → Pyruvate + 4-Hydroxybenzoate  (cytosol)
   Genes: Lelliottia_amnigena_S43_bc43__testmultiplegenomes.RAST.CDS.218 or Lelliottia_amnigena_S43_bc43__testmultiplegenomes.RAST.CDS.219

3. all trans octaprenyl diphosphate 4 hydroxybenzoate 3 octaprenyltransferase (R_rxn03893), EC 2.5.1.-, 2.5.1.39
   4-Hydroxybenzoate + All-trans-Octaprenyl diphosphate → H+ + Diphosphate + 3-Octaprenyl-4-hydroxybenzoate  (cytosol)
   Genes: Lelliottia_amnigena_S43_bc43__testmultiplegenomes.RAST.CDS.217

4. 3 octaprenyl 4 hydroxybenzoate carboxy lyase (R_rxn03393), EC 4.1.1.-
   H+ + 3-Octaprenyl-4-hydroxybenzoate → CO2 + 2-Octaprenylphenol  (cytosol)
   Genes: Lelliottia_amnigena_S43_bc43__testmultiplegenomes.RAST.CDS.4776 or Lelliottia_amnigena_S43_bc43__testmultiplegenomes.RAST.CDS.4773 or Lelliottia_amnigena_S43_bc43__testmultiplegenomes.RAST.CDS.4775 or Lelliottia_amnigena_S43_bc43__testmultiplegenomes.RAST.CDS.4774

5. R04987 (R_rxn03394), EC 1.14.13.-
   H+ + O2 + Nicotinamide adenine dinucleotide phosphate - reduced + 2-Octaprenylphenol → H2O + Nicotinamide adenine dinucleotide phosphate + 2-Octaprenyl-6-hydroxyphenol  (cytosol)
   Genes: Lelliottia_amnigena_S43_bc43__testmultiplegenomes.RAST.CDS.3468 or Lelliottia_amnigena_S43_bc43__testmultiplegenomes.RAST.CDS.3467

6. S adenosyl L methionine 3 all trans octaprenylbenzene 1 2 diol 2 O methyltransferase (R_rxn03395), EC 2.1.1.222
   S-Adenosyl-L-methionine + 2-Octaprenyl-6-hydroxyphenol ⇌ H+ + S-Adenosyl-L-homocysteine + 2-Octaprenyl-6-methoxyphenol  (cytosol)
   Genes: Lelliottia_amnigena_S43_bc43__testmultiplegenomes.RAST.CDS.1319 or Lelliottia_amnigena_S43_bc43__testmultiplegenomes.RAST.CDS.1319

7. R04989 (R_rxn03396), EC 1.14.13.-
   O2 + Nicotinamide adenine dinucleotide phosphate - reduced + 2-Octaprenyl-6-methoxyphenol → H2O + H+ + Nicotinamide adenine dinucleotide phosphate + 2-Octaprenyl-6-methoxy-1,4-benzoquinone  (cytosol)
   Genes: Lelliottia_amnigena_S43_bc43__testmultiplegenomes.RAST.CDS.3469

8. R_rxn03397, EC 2.1.1.201
   S-Adenosyl-L-methionine + 2-Octaprenyl-6-methoxy-1,4-benzoquinone → H+ + S-Adenosyl-L-homocysteine + 2-Octaprenyl-3-methyl-6-methoxy-1,4-benzoquinone  (cytosol)
   Genes: Lelliottia_amnigena_S43_bc43__testmultiplegenomes.RAST.CDS.4786

9. 2 Octaprenyl 3 methyl 6 methoxy 1 4 benzoquinone NADPH2 oxygen oxidoreductase (R_rxn04139), EC 1.14.13.-
   H+ + O2 + Nicotinamide adenine dinucleotide phosphate - reduced + 2-Octaprenyl-3-methyl-6-methoxy-1,4-benzoquinone → H2O + Nicotinamide adenine dinucleotide phosphate + ocmhmxbq  (cytosol)
   Genes: Lelliottia_amnigena_S43_bc43__testmultiplegenomes.RAST.CDS.6542 or Lelliottia_amnigena_S43_bc43__testmultiplegenomes.RAST.CDS.6543

10. R05614 (R_rxn11946), EC 2.1.1.64
   S-Adenosyl-L-methionine + ocmhmxbq ⇌ H+ + S-Adenosyl-L-homocysteine + Ubiquinone-8  (cytosol)
   Genes: Lelliottia_amnigena_S43_bc43__testmultiplegenomes.RAST.CDS.1319 or Lelliottia_amnigena_S43_bc43__testmultiplegenomes.RAST.CDS.1319

11. solanesyl diphosphate 4 hydroxybenzoate nonaprenyltransferase (R_rxn05034), EC 2.5.1.39
   4-Hydroxybenzoate + atnodp → H+ + Diphosphate + nprnlhb  (cytosol)
   Genes: Lelliottia_amnigena_S43_bc43__testmultiplegenomes.RAST.CDS.217

12. chorismate hydroxymutase (R_rxn01258), EC 5.4.4.2, 5.4.99.6
   Chorismate ⇌ Isochorismate  (cytosol)
   Genes: (Lelliottia_amnigena_S43_bc43__testmultiplegenomes.RAST.CDS.6467 or Lelliottia_amnigena_S43_bc43__testmultiplegenomes.RAST.CDS.6466) or (Lelliottia_amnigena_S43_bc43__testmultiplegenomes.RAST.CDS.6466 or Lelliottia_amnigena_S43_bc43__testmultiplegenomes.RAST.CDS.6467 or Lelliottia_amnigena_S43_bc43__testmultiplegenomes.RAST.CDS.1341) or Lelliottia_amnigena_S43_bc43__testmultiplegenomes.RAST.CDS.1341 or (Lelliottia_amnigena_S43_bc43__testmultiplegenomes.RAST.CDS.6467 or Lelliottia_amnigena_S43_bc43__testmultiplegenomes.RAST.CDS.6466)

13. 2 succinyl 5 enolpyruvyl 6 hydroxy 3 cyclohexene 1 carboxylate synthase (R_rxn11702), EC 2.2.1.9
   H+ + 2-Oxoglutarate + Isochorismate → CO2 + 2s5epchc  (cytosol)
   Genes: Lelliottia_amnigena_S43_bc43__testmultiplegenomes.RAST.CDS.1339 or Lelliottia_amnigena_S43_bc43__testmultiplegenomes.RAST.CDS.1340 or Lelliottia_amnigena_S43_bc43__testmultiplegenomes.RAST.CDS.1338

14. 2 succinyl 6 hydroxy 2 4 cyclohexadiene 1 carboxylate synthase (R_rxn11703), EC 4.2.99.20
   2s5epchc → Pyruvate + 2-Succinyl-6-hydroxy-2,4-cyclohexadiene-1-carboxylate  (cytosol)
   Genes: Lelliottia_amnigena_S43_bc43__testmultiplegenomes.RAST.CDS.1337

15. 1R 6R 6 hydroxy 2 succinylcyclohexa 2 4 diene 1 carboxylate hydrolyase 2 succinylbenzoate forming (R_rxn02832), EC 4.2.1.113
   2-Succinyl-6-hydroxy-2,4-cyclohexadiene-1-carboxylate → H2O + O-Succinylbenzoate  (cytosol)
   Genes: Lelliottia_amnigena_S43_bc43__testmultiplegenomes.RAST.CDS.1334 or Lelliottia_amnigena_S43_bc43__testmultiplegenomes.RAST.CDS.1333

16. O Succinylbenzoate CoA ligase AMP forming (R_rxn02831), EC 6.2.1.26
   ATP + Coenzyme A + O-Succinylbenzoate → H+ + Diphosphate + AMP + O-Succinylbenzoyl-CoA  (cytosol)
   Genes: Lelliottia_amnigena_S43_bc43__testmultiplegenomes.RAST.CDS.1332 or Lelliottia_amnigena_S43_bc43__testmultiplegenomes.RAST.CDS.1331

17. 4 2 carboxyphenyl 4 oxobutanoyl CoA dehydratase cyclizing (R_rxn05024), EC 4.1.3.36
   H+ + O-Succinylbenzoyl-CoA → H2O + dhnacoa  (cytosol)
   Genes: Lelliottia_amnigena_S43_bc43__testmultiplegenomes.RAST.CDS.1336 or Lelliottia_amnigena_S43_bc43__testmultiplegenomes.RAST.CDS.1335

Genes: Lelliottia_amnigena_S43_bc43__testmultiplegenomes.RAST.CDS.195, Lelliottia_amnigena_S43_bc43__testmultiplegenomes.RAST.CDS.196, Lelliottia_amnigena_S43_bc43__testmultiplegenomes.RAST.CDS.6205, Lelliottia_amnigena_S43_bc43__testmultiplegenomes.RAST.CDS.6433, Lelliottia_amnigena_S43_bc43__testmultiplegenomes.RAST.CDS.6206, Lelliottia_amnigena_S43_bc43__testmultiplegenomes.RAST.CDS.7015, Lelliottia_amnigena_S43_bc43__testmultiplegenomes.RAST.CDS.5443, Lelliottia_amnigena_S43_bc43__testmultiplegenomes.RAST.CDS.6432, Lelliottia_amnigena_S43_bc43__testmultiplegenomes.RAST.CDS.6187, Lelliottia_amnigena_S43_bc43__testmultiplegenomes.RAST.CDS.7016, Lelliottia_amnigena_S43_bc43__testmultiplegenomes.RAST.CDS.1449, Lelliottia_amnigena_S43_bc43__testmultiplegenomes.RAST.CDS.5444, Lelliottia_amnigena_S43_bc43__testmultiplegenomes.RAST.CDS.1000, Lelliottia_amnigena_S43_bc43__testmultiplegenomes.RAST.CDS.998, Lelliottia_amnigena_S43_bc43__testmultiplegenomes.RAST.CDS.999, Lelliottia_amnigena_S43_bc43__testmultiplegenomes.RAST.CDS.997, Lelliottia_amnigena_S43_bc43__testmultiplegenomes.RAST.CDS.218, Lelliottia_amnigena_S43_bc43__testmultiplegenomes.RAST.CDS.219, Lelliottia_amnigena_S43_bc43__testmultiplegenomes.RAST.CDS.6467, Lelliottia_amnigena_S43_bc43__testmultiplegenomes.RAST.CDS.6466, Lelliottia_amnigena_S43_bc43__testmultiplegenomes.RAST.CDS.1341, Lelliottia_amnigena_S43_bc43__testmultiplegenomes.RAST.CDS.1332, Lelliottia_amnigena_S43_bc43__testmultiplegenomes.RAST.CDS.1331, Lelliottia_amnigena_S43_bc43__testmultiplegenomes.RAST.CDS.1334, Lelliottia_amnigena_S43_bc43__testmultiplegenomes.RAST.CDS.1333, Lelliottia_amnigena_S43_bc43__testmultiplegenomes.RAST.CDS.4776, Lelliottia_amnigena_S43_bc43__testmultiplegenomes.RAST.CDS.4773, Lelliottia_amnigena_S43_bc43__testmultiplegenomes.RAST.CDS.4775, Lelliottia_amnigena_S43_bc43__testmultiplegenomes.RAST.CDS.4774, Lelliottia_amnigena_S43_bc43__testmultiplegenomes.RAST.CDS.3468, Lelliottia_amnigena_S43_bc43__testmultiplegenomes.RAST.CDS.3467, Lelliottia_amnigena_S43_bc43__testmultiplegenomes.RAST.CDS.1319, Lelliottia_amnigena_S43_bc43__testmultiplegenomes.RAST.CDS.3469, Lelliottia_amnigena_S43_bc43__testmultiplegenomes.RAST.CDS.4786, Lelliottia_amnigena_S43_bc43__testmultiplegenomes.RAST.CDS.217, Lelliottia_amnigena_S43_bc43__testmultiplegenomes.RAST.CDS.6542, Lelliottia_amnigena_S43_bc43__testmultiplegenomes.RAST.CDS.6543, Lelliottia_amnigena_S43_bc43__testmultiplegenomes.RAST.CDS.1336, Lelliottia_amnigena_S43_bc43__testmultiplegenomes.RAST.CDS.1335, Lelliottia_amnigena_S43_bc43__testmultiplegenomes.RAST.CDS.1339, Lelliottia_amnigena_S43_bc43__testmultiplegenomes.RAST.CDS.1340, Lelliottia_amnigena_S43_bc43__testmultiplegenomes.RAST.CDS.1338, Lelliottia_amnigena_S43_bc43__testmultiplegenomes.RAST.CDS.1337